Lysine metabolism in Rhizobium oryzae CGMCC 1 7048
Subsystem of EMBL GEMs Rhizobium oryzae CGMCC 1 7048, a genome-scale metabolic model of Rhizobium oryzae CGMCC 1 7048. It holds 16 reactions and 8 genes.
The model file names no subsystems; reactions are grouped by the subsystem or pathway that their identifiers have in BiGG, VMH, KEGG or MetaCyc, so a group may be only a fragment of its pathway.

- L-Lysine + O2 -> CO2 + H+ + H2O + 5-Aminopentanamide in the cytosol. Lysine oxygenase (EC 1.13.12.2), no gene assigned.
- H2O + 5-Aminopentanamide -> 5-Aminopentanoate + Ammonia in the cytosol. APENTAMAH (EC 3.5.1.30), no gene assigned.
- 2-Oxoglutarate + 5-Aminopentanoate <-> L-Glutamate + 5-Oxopentanoate in the cytosol. 5-aminopentanoate:2-oxoglutarate aminotransferase (EC 2.6.1.48), no gene assigned.
- L-Glutamate + 2 Oxoadipate <-> 2-Oxoglutarate + L 2 Aminoadipate in the cytosol. 2 aminoadipate transaminase (EC 2.6.1.39), no gene assigned.
- 2-Oxoglutarate + D-Lysine <-> D-Glutamate + 6-Amino-2-oxohexanoate in the cytosol. D Lysine2 oxoglutarate aminotransferase, no gene assigned.
- 6-Amino-2-oxohexanoate <-> H2O + Delta1-Piperideine-2-carboxylate in the cytosol. PPD2CSPp spontaneous cyclization reaction, no gene assigned.
- H+ + NADPH + Delta1-Piperideine-2-carboxylate -> NADP+ + L-Pipecolate in the cytosol. L PipecolateNADP 2 oxidoreductase (EC 1.5.1.21), encoded by WP_075625854.1.
- O2 + L-Pipecolate -> H+ + Hydrogen peroxide + 2,3,4,5-Tetrahydropyridine-2-carboxylate in the cytosol. L Pipecolateoxygen 1 6 oxidoreductase (EC 1.5.3.7), encoded by WP_075628693.1.
- H+ + H2O + 2,3,4,5-Tetrahydropyridine-2-carboxylate <-> L 2 Aminoadipate 6 semialdehyde in the cytosol. AAPSAS (EC 1.2.1.31, 1.4.1.18), no gene assigned.
- H2O + NAD+ + L 2 Aminoadipate 6 semialdehyde -> 2 H+ + NADH + L 2 Aminoadipate in the cytosol. L-aminoadipate-semialdehyde dehydrogenase (NADH) (EC 1.2.1.31), encoded by WP_075627383.1.
- H2O + NAD+ + 5-Oxopentanoate -> 2 H+ + NADH + Glutarate in the cytosol. Glutarate-semialdehyde:NAD+ oxidoreductase (EC 1.2.1.20), encoded by WP_075626496.1 or WP_075628712.1.
- ATP + CoA + Glutarate -> ADP + Phosphate + Glutaryl-CoA in the cytosol. Glutaryl-CoA synthetase (EC 6.2.1.6), encoded by WP_075628097.1.
- FAD + H+ + Glutaryl-CoA -> Crotonoyl-CoA + CO2 + FADH2 in the cytosol. Glutaryl-CoA dehydrogenase (citosol) (EC 1.3.99.7), no gene assigned.
- L-Lysine <-> D-Lysine in the cytosol. Lysine racemase (EC 5.1.1.9), no gene assigned.
- H+ + 2 Oxoadipate + Lipoamide -> CO2 + S-Glutaryldihydrolipoamide in the cytosol. 2 Oxoadipatelipoamde 2 oxidoreductase decarboxylating and acceptor succinylating (EC 1.2.4.2), encoded by WP_075628095.1.
- CoA + S-Glutaryldihydrolipoamide -> Dihydrolipoamide + Glutaryl-CoA in the cytosol. Glutaryl CoAdihydrolipoamide S succinyltransferase (EC 2.3.1.61), encoded by WP_075628096.1.

Genes: WP_075625854.1, WP_075627383.1, WP_075628097.1, WP_075628096.1, WP_075628693.1, WP_075628095.1, WP_075626496.1, WP_075628712.1